Protein sumoylation in Amanita thiersii Skay4041

Class: Protein modification. Proteins placed by automatic annotation (unreviewed entries).

Other members. Genes: AMATHDRAFT_74813 (A0A2A9NVD9), AMATHDRAFT_72968 (A0A2A9P0B1), AMATHDRAFT_51930 (A0A2A9P1C6)
